Organism: Oryza brachyantha

Inferred computationally, by protein orthology, from the curated rice pathway; names of forms and residue numbers follow that pathway's proteins.

Steps (the source gives no order; links and order are inferred where one step's product is used by another):

1. IAA/ABP1
Equation: IAA + LOC102717580 -> IAA/ABP1
Takes place in: plasma membrane
Where:
  IAA = indole-3-acetic acid
  IAA/ABP1 = complex of LOC102717580, IAA
Next: step 2

2. IAA/ABP1/SKU5_CBP1
Equation: IAA/ABP1 + SKU5_CBP1 -> IAA/ABP1/SKU5_CBP1
Takes place in: plasma membrane
Where:
  SKU5_CBP1 = any of LOC102719800, LOC102712734, OB08G13450
  IAA/ABP1/SKU5_CBP1 = complex of IAA/ABP1, SKU5_CBP1
Next: step 3

3. IAA/ABP release
Equation: IAA/ABP1/SKU5_CBP1 [plasma membrane] -> IAA/ABP1 [cytosol]
Next: step 5

4. Clathrin-mediated endocytosis of PIN protein
Equation: PIN [plasma membrane] -> PIN protein [endosome]
Where:
  PIN = any of OB02G39190, Homologues of PIN 1b (LOC_OS11G04190), OB06G17950, LOC102703436, LOC102713416, OB05G34360
  Homologues of PIN 1b (LOC_OS11G04190) = any of LOC102720654, OB11G11950
  PIN protein = any of OB02G39190, Homologues of PIN 1b (LOC_OS11G04190), OB06G17950, LOC102703436, LOC102713416, OB05G34360
Next: step 5

5. IAA efflux
Equation: IAA/ABP1 [cytosol] + PIN protein [endosome] -> LOC102717580 [cytosol] + PIN/IAA [cytosol]
Where:
  PIN/IAA = complex of PIN protein, IAA
Next: step 6

6. IAA efflux into nucleus
Equation: PIN/IAA [cytosol] -> IAA [nucleoplasm]
Next: step 7

7. TIRI-IAA-AUX/IAA interaction (Auxin binds TIR1 and Aux/IAA)
Equation: IAA + AUX/IAA protein + TIR1/AFB like -> TIR1-IAA-AUX/IAA complex
Takes place in: nucleoplasm
Where:
  AUX/IAA protein = any of OB08G10790, OB06G21650, OB06G14100, OB02G44040, OB03G34660, LOC102713175, LOC102705625, LOC102711348, LOC102705162, OB01G15690, OB11G15530, LOC102702503, LOC102716180, OB01G21800, OB01G35470, LOC102701234, LOC102706447
  TIR1/AFB like = any of OB03G16510, OB05G13370, LOC102720466, LOC102714725, LOC102715643
  TIR1-IAA-AUX/IAA complex = complex of AUX/IAA protein, TIR1/AFB like, IAA
Next: step 8

8. Ubiquitination and degradation of AUX/IAA
Inputs: TIR1-IAA-AUX/IAA complex
Takes place in: nucleoplasm

9. ARF inactivation by AUX/IAA
Equation: ARF + AUX/IAA protein -> AUX/IAA-ARF complex
Takes place in: nucleoplasm
Where:
  ARF = any of LOC102703441, OB10G20590, LOC102711985, LOC102706854, OB05G33320, OB05G30280, OB04G37650, LOC102700895, LOC102700795, OB01G40150, OB01G35190, LOC102717122, OB12G20020, LOC102699936, LOC102705067
  AUX/IAA-ARF complex = complex of ARF, AUX/IAA protein

10. ROP activation
Equation: ROP-GDP (LOC_Os02g02840-GDP) -> ROP-GTP (LOC_Os02g02840-GTP)
Takes place in: cytosol
Activators (+): LOC102716663
Where:
  ROP-GDP (LOC_Os02g02840-GDP) = complex of OB02G11420, GDP
  ROP-GTP (LOC_Os02g02840-GTP) = complex of OB02G11420, GTP

Genes (50): LOC102699936, LOC102700795, LOC102700895, LOC102701234, LOC102702503, LOC102703436, LOC102703441, LOC102705067, LOC102705162, LOC102705625, LOC102706447, LOC102706854, LOC102711348, LOC102711985, LOC102712734, LOC102713175, LOC102713416, LOC102714725, LOC102715643, LOC102716180, LOC102716663, LOC102717122, LOC102717580, LOC102719800, LOC102720466, LOC102720654, OB01G15690, OB01G21800, OB01G35190, OB01G35470, OB01G40150, OB02G11420, OB02G39190, OB02G44040, OB03G16510, OB03G34660, OB04G37650, OB05G13370, OB05G30280, OB05G33320, OB05G34360, OB06G14100, OB06G17950, OB06G21650, OB08G10790, OB08G13450, OB10G20590, OB11G11950, OB11G15530, OB12G20020

Name of the pathway: Auxin signalling
Plant Reactome R-OBR-5608118; GO: auxin-activated signaling pathway (GO:0009734)

Parent pathway: Hormone signaling, transport, and metabolism; Regulation of seed size